Organism: Edaphochlamys debaryana. Proteins placed by automatic annotation (unreviewed entries).

Member: cytochrome-c oxidase (EC 7.1.1.9). Genes: cox1 (A0A7L9CWR0)
  4 Fe(II)-[cytochrome c] + O2 + 8 H(+)(in) = 4 Fe(III)-[cytochrome c] + 2 H2O + 4 H(+)(out) [RHEA:11436]

Pathway: oxidative phosphorylation (energy metabolism) in Edaphochlamys debaryana.
